Methylglyoxal degradation in Talaromyces atroroseus

Class: Secondary metabolite metabolism. Proteins placed by automatic annotation (unreviewed entries).

Sub-pathway: (R)-lactate from methylglyoxal
Step 1 of 2: lactoylglutathione lyase (EC 4.4.1.5). Genes: UA08_08407 (A0A1Q5Q7S7)
  (R)-S-lactoylglutathione = methylglyoxal + glutathione [RHEA:19069]
Step 2 of 2: hydroxyacylglutathione hydrolase (EC 3.1.2.6). Genes: UA08_06556 (A0A225AB13), UA08_05547 (A0A225AWF3)
  an S-(2-hydroxyacyl)glutathione + H2O = a 2-hydroxy carboxylate + glutathione + H(+) [RHEA:21864]
